One subsystem of AGORA2 Vibrio campbellii ATCC BAA 1116, a genome-scale metabolic model of Vibrio campbellii ATCC BAA 1116, version 2.01: 16 reactions and 20 genes.

1. L-aspartate oxidase, EC 1.4.3.16
   L-aspartate + Water + O2 -> Hydrogen peroxide + Ammonium + Oxaloacetate  (cytosol)
   Genes: Vibrio_campbellii_ATCC_BAA_1116__.RAST.CDS.2725

2. L-aspartate oxidase, EC 1.4.3.16
   L-aspartate + Fumarate -> proton + Iminoaspartate + Succinate  (cytosol)

3. quinolinate synthase, EC 4.1.99.-
   Dihydroxyacetone phosphate + Iminoaspartate -> 2 Water + hydrogenphosphate + quinolinate(2-)  (cytosol)
   Genes: Vibrio_campbellii_ATCC_BAA_1116__.RAST.CDS.1089

4. Nicotinate-Nucleotide Diphosphorylase (Carboxylating), EC 2.4.2.19
   2 proton + 5-Phospho-alpha-D-ribose 1-diphosphate + quinolinate(2-) -> Carbon dioxide + Nicotinate D-ribonucleotide + Diphosphate  (cytosol)
   Genes: Vibrio_campbellii_ATCC_BAA_1116__.RAST.CDS.2794

5. Nicotinate-Nucleotide Adenylyltransferase, EC 2.7.7.1, 2.7.7.18
   ATP + proton + Nicotinate D-ribonucleotide -> Deamino-NAD+ + Diphosphate  (cytosol)
   Genes: Vibrio_campbellii_ATCC_BAA_1116__.RAST.CDS.5117

6. NAD synthase (nh3), EC 6.3.1.5, 6.3.5.1
   ATP + Deamino-NAD+ + Ammonium -> AMP + proton + Nicotinamide adenine dinucleotide + Diphosphate  (cytosol)
   Genes: Vibrio_campbellii_ATCC_BAA_1116__.RAST.CDS.5118

7. Nicotinate-nucleotide dimethylbenzimidazole phosphoribosyltransferase, EC 2.4.2.21
   5,6-Dimethylbenzimidazole + Nicotinate D-ribonucleotide -> N1-(5-Phospho-alpha-D-ribosyl)-5,6-dimethylbenzimidazole + proton + Nicotinate  (cytosol)
   Genes: Vibrio_campbellii_ATCC_BAA_1116__.RAST.CDS.588

8. NAPRTase, EC 2.4.2.11
   proton + Nicotinate + 5-Phospho-alpha-D-ribose 1-diphosphate -> Nicotinate D-ribonucleotide + Diphosphate  (cytosol)
   Genes: Vibrio_campbellii_ATCC_BAA_1116__.RAST.CDS.3898

9. Nicotinate D-Ribonucleotide Phosphohydrolase, EC 3.1.3.-, 3.1.3.5
   Water + Nicotinate D-ribonucleotide -> Nicotinate D-ribonucleoside + hydrogenphosphate  (cytosol)
   Genes: Vibrio_campbellii_ATCC_BAA_1116__.RAST.CDS.4480 or Vibrio_campbellii_ATCC_BAA_1116__.RAST.CDS.1482 or Vibrio_campbellii_ATCC_BAA_1116__.RAST.CDS.43 or Vibrio_campbellii_ATCC_BAA_1116__.RAST.CDS.1436 or Vibrio_campbellii_ATCC_BAA_1116__.RAST.CDS.1483

10. nucleotide phosphatase, EC 2.4.2.1
   proton + Nicotinate + alpha-D-Ribose 1-phosphate <-> Nicotinate D-ribonucleoside + hydrogenphosphate  (cytosol)
   Genes: Vibrio_campbellii_ATCC_BAA_1116__.RAST.CDS.5223 or Vibrio_campbellii_ATCC_BAA_1116__.RAST.CDS.2882

11. L-aspartate oxidase, EC 1.4.3.16
   L-aspartate + O2 -> Hydrogen peroxide + proton + Iminoaspartate  (cytosol)
   Genes: Vibrio_campbellii_ATCC_BAA_1116__.RAST.CDS.2725

12. NAD Kinase, EC 2.7.1.23
   ATP + Nicotinamide adenine dinucleotide -> ADP + proton + Nicotinamide adenine dinucleotide phosphate  (cytosol)
   Genes: Vibrio_campbellii_ATCC_BAA_1116__.RAST.CDS.1547

13. NAD kinase (dTTP), EC 2.7.1.23
   dTTP + Nicotinamide adenine dinucleotide -> dTDP + proton + Nicotinamide adenine dinucleotide phosphate  (cytosol)
   Genes: Vibrio_campbellii_ATCC_BAA_1116__.RAST.CDS.1547

14. Purine-Nucleoside Phosphorylase, EC 2.4.2.-, 2.4.2.1
   hydrogenphosphate + N-Ribosylnicotinamide <-> proton + Nicotinamide + alpha-D-Ribose 1-phosphate  (cytosol)
   Genes: (Vibrio_campbellii_ATCC_BAA_1116__.RAST.CDS.5223 or Vibrio_campbellii_ATCC_BAA_1116__.RAST.CDS.2882) or Vibrio_campbellii_ATCC_BAA_1116__.RAST.CDS.4281

15. nicotinamidase, EC 3.5.1.19
   Water + Nicotinamide -> Nicotinate + Ammonium  (cytosol)
   Genes: Vibrio_campbellii_ATCC_BAA_1116__.RAST.CDS.3896

16. NAD(P) transhydrogenase (B-specific), EC 1.6.1.1
   Nicotinamide adenine dinucleotide + Nicotinamide adenine dinucleotide phosphate - reduced <-> Nicotinamide adenine dinucleotide - reduced + Nicotinamide adenine dinucleotide phosphate  (cytosol)
   Genes: Vibrio_campbellii_ATCC_BAA_1116__.RAST.CDS.2357 or Vibrio_campbellii_ATCC_BAA_1116__.RAST.CDS.4651 or Vibrio_campbellii_ATCC_BAA_1116__.RAST.CDS.4650

Genes: Vibrio_campbellii_ATCC_BAA_1116__.RAST.CDS.2725, Vibrio_campbellii_ATCC_BAA_1116__.RAST.CDS.1547, Vibrio_campbellii_ATCC_BAA_1116__.RAST.CDS.5118, Vibrio_campbellii_ATCC_BAA_1116__.RAST.CDS.3898, Vibrio_campbellii_ATCC_BAA_1116__.RAST.CDS.3896, Vibrio_campbellii_ATCC_BAA_1116__.RAST.CDS.5117, Vibrio_campbellii_ATCC_BAA_1116__.RAST.CDS.588, Vibrio_campbellii_ATCC_BAA_1116__.RAST.CDS.2794, Vibrio_campbellii_ATCC_BAA_1116__.RAST.CDS.5223, Vibrio_campbellii_ATCC_BAA_1116__.RAST.CDS.2882, Vibrio_campbellii_ATCC_BAA_1116__.RAST.CDS.4480, Vibrio_campbellii_ATCC_BAA_1116__.RAST.CDS.1482, Vibrio_campbellii_ATCC_BAA_1116__.RAST.CDS.43, Vibrio_campbellii_ATCC_BAA_1116__.RAST.CDS.1436, Vibrio_campbellii_ATCC_BAA_1116__.RAST.CDS.1483, Vibrio_campbellii_ATCC_BAA_1116__.RAST.CDS.4281, Vibrio_campbellii_ATCC_BAA_1116__.RAST.CDS.1089, Vibrio_campbellii_ATCC_BAA_1116__.RAST.CDS.2357, Vibrio_campbellii_ATCC_BAA_1116__.RAST.CDS.4651, Vibrio_campbellii_ATCC_BAA_1116__.RAST.CDS.4650

Subsystem: NAD metabolism